A KEGG organism pathway
Organism: Chamaea fasciata (wrentit) (Eukaryotes > Animals > Birds > Passeriformes)
Derived from the reference map by orthology, which does not show that the pathway is active here.
Only part of this genome's gene assignments is listed here.

Genes:
  UBE2R2 (136288117): ubiquitin-conjugating enzyme E2 R [K02207; EC 2.3.2.23]
  CDC34 (136302390): ubiquitin-conjugating enzyme E2 R [K02207; EC 2.3.2.23]
  UBA52 (136302332): ubiquitin-large subunit ribosomal protein L40e [K02927]
  RPS27A (136286403): ubiquitin-small subunit ribosomal protein S27Ae [K02977]
  SKP1 (136297197): S-phase kinase-associated protein 1 [K03094]
  TRAF6 (136292316): TNF receptor-associated factor 6 [K03175; EC 2.3.2.27]
  UBA1 (136305639): ubiquitin-activating enzyme E1 [K03178; EC 6.2.1.45]
  CUL1 (136294041): cullin 1 [K03347]
  ANAPC1 (136286424): anaphase-promoting complex subunit 1 [K03348]
  ANAPC2 (136299660): anaphase-promoting complex subunit 2 [K03349]
  CDC27 (136301705): anaphase-promoting complex subunit 3 [K03350]
  ANAPC5 (136298556): anaphase-promoting complex subunit 5 [K03352]
  CDC16 (136285481): anaphase-promoting complex subunit 6 [K03353]
  ANAPC7 (136298696): anaphase-promoting complex subunit 7 [K03354]
  CDC23 (136297429): anaphase-promoting complex subunit 8 [K03355]
  ANAPC10 (136291458): anaphase-promoting complex subunit 10 [K03357]
  CDC26 (136299488): anaphase-promoting complex subunit 12 [K03359]
  BTRC (136293898): F-box and WD-40 domain protein 1/11 [K03362]
  FBXW11 (136297227): F-box and WD-40 domain protein 1/11 [K03362]
  CDC20 (136294669): cell division cycle 20, cofactor of APC complex [K03363]
  FZR1 (136302189): cell division cycle 20-like protein 1, cofactor of APC complex [K03364]
  RBX1 (136289920): E3 ubiquitin-protein ligase RBX1 [K03868; EC 2.3.2.32]
  CUL3 (136295004): cullin 3 [K03869]
  CUL2 (136299012): cullin 2 [K03870]
  136296435: von Hippel-Lindau disease tumor supressor [K03871]
  ELOC (136287398): elongin-C [K03872]
  SIAH1 (136295751): E3 ubiquitin-protein ligase SIAH1 [K04506; EC 2.3.2.27]
  UBE2L3 (136298856): ubiquitin-conjugating enzyme E2 L3 [K04552; EC 2.3.2.23]
  UBE2G2 (136295484): ubiquitin-conjugating enzyme E2 G2 [K04555; EC 2.3.2.23]
  PRKN (136286738): parkin [K04556; EC 2.3.2.31]
  UBE2K (136291045): ubiquitin-conjugating enzyme (huntingtin interacting protein 2) [K04649; EC 2.3.2.23]
  SMURF1 (136297661): E3 ubiquitin ligase SMURF1/2 [K04678; EC 2.3.2.26]
  SMURF2 (136299047): E3 ubiquitin ligase SMURF1/2 [K04678; EC 2.3.2.26]
  SOCS1 (136297750): suppressor of cytokine signaling 1 [K04694]
  SOCS3 (136299037): suppressor of cytokine signaling 3 [K04696]
  PIAS1 (136297110): E3 SUMO-protein ligase PIAS1 [K04706; EC 2.3.2.-]
  CBL (136300881): E3 ubiquitin-protein ligase CBL [K04707; EC 2.3.2.27]
  XIAP (136300191): E3 ubiquitin-protein ligase XIAP [K04725; EC 2.3.2.27]
  WWP2 (136296037): NEDD4-like E3 ubiquitin-protein ligase WWP2 [K05630; EC 2.3.2.26]
  ITCH (136298123): E3 ubiquitin-protein ligase Itchy [K05632; EC 2.3.2.26]
  MDM2 (136289429): E3 ubiquitin-protein ligase Mdm2 [K06643; EC 2.3.2.27]
  UBE2C (136298265): ubiquitin-conjugating enzyme E2 C [K06688; EC 2.3.2.23]
  UBE2D1 (136294166): ubiquitin-conjugating enzyme E2 D [K06689; EC 2.3.2.23]
  UBE2D2 (136297129): ubiquitin-conjugating enzyme E2 D [K06689; EC 2.3.2.23]
  MID1 (136285527): midline 1 [K08285; EC 2.3.2.27]
  UBB (136298825): ubiquitin B/C [K08770]
  UBC (136299756): ubiquitin B/C [K08770]
  STUB1 (136297672): STIP1 homology and U-box containing protein 1 [K09561; EC 2.3.2.27]
  136300657: F-box protein 2 [K10099]
  COP1 (136294448): E3 ubiquitin-protein ligase RFWD2 [K10143; EC 2.3.2.27]
  RCHY1 (136290429): RING finger and CHY zinc finger domain-containing protein 1 [K10144; EC 2.3.2.27]
  RRP8 (136285736): F-box and WD-40 domain protein 7 [K10260]
  FBXW7 (136291247): F-box and WD-40 domain protein 7 [K10260]
  FBXW8 (136298741): F-box and WD-40 domain protein 8 [K10264]
  KLHL13 (136288637): kelch-like protein 9/13 [K10447]
  DET1 (136296695): de-etiolated-1 [K10571]
  UBE2B (136297151): ubiquitin-conjugating enzyme E2 B [K10574; EC 2.3.2.23]
  UBE2G1 (136299837): ubiquitin-conjugating enzyme E2 G1 [K10575; EC 2.3.2.23]
  UBE2H (136289144): ubiquitin-conjugating enzyme E2 H [K10576; EC 2.3.2.23]
  UBE2I (136297628): ubiquitin-conjugating enzyme E2 I [K10577]
  UBE2J1 (136287129): ubiquitin-conjugating enzyme E2 J1 [K10578; EC 2.3.2.23]
  UBE2M (136305036): ubiquitin-conjugating enzyme E2 M [K10579; EC 2.3.2.34]
  UBE2N (136289499): ubiquitin-conjugating enzyme E2 N [K10580; EC 2.3.2.23]
  UBE2O (136299036): ubiquitin-conjugating enzyme E2 O [K10581; EC 2.3.2.24]
  UBE2Q2 (136296749): ubiquitin-conjugating enzyme E2 Q [K10582; EC 2.3.2.23]
  UBE2Q1 (136303139): ubiquitin-conjugating enzyme E2 Q [K10582; EC 2.3.2.23]
  UBE2Z (136302012): ubiquitin-conjugating enzyme E2 Z [K10585; EC 2.3.2.23]
  BIRC6 (136286718): baculoviral IAP repeat-containing protein 6 (apollon) [K10586; EC 2.3.2.23]
  UBE3A (136285414): ubiquitin-protein ligase E3 A [K10587; EC 2.3.2.26]
  UBE3B (136298686): ubiquitin-protein ligase E3 B [K10588; EC 2.3.2.26]
  UBE3C (136299306): ubiquitin-protein ligase E3 C [K10589; EC 2.3.2.26]
  TRIP12 (136295026): E3 ubiquitin-protein ligase TRIP12 [K10590; EC 2.3.2.26]
  NEDD4 (136296684): E3 ubiquitin-protein ligase NEDD4 [K10591; EC 2.3.2.26]
  UBR5 (136286299): E3 ubiquitin-protein ligase EDD1 [K10593; EC 2.3.2.26]
  HERC2 (136285403): E3 ubiquitin-protein ligase HERC2 [K10595; EC 2.3.2.26]
  UBE4B (136300470): ubiquitin conjugation factor E4 B [K10597; EC 2.3.2.27]
  PPIL2 (136298794): peptidyl-prolyl cis-trans isomerase-like 2 [K10598; EC 5.2.1.8]
  PRPF19 (136292099): pre-mRNA-processing factor 19 [K10599; EC 2.3.2.27]
  MGRN1 (136298017): E3 ubiquitin-protein ligase MGRN1 [K10604; EC 2.3.2.27]
  FANCL (136286388): E3 ubiquitin-protein ligase FANCL [K10606; EC 2.3.2.27]
  TRIM32 (136299712): tripartite motif-containing protein 32 [K10607; EC 2.3.2.27]
  TRIM37 (136299841): tripartite motif-containing protein 37 [K10608; EC 2.3.2.27]
  CUL4A (136285491): cullin 4 [K10609]
  CUL4B (136288610): cullin 4 [K10609]
  DDB1 (136292106): DNA damage-binding protein 1 [K10610]
  CUL5 (136285090): cullin 5 [K10612]
  UBA2 (136296117): ubiquitin-like 1-activating enzyme E1 B [K10685; EC 6.2.1.45]
  UBA3 (136296331): NEDD8-activating enzyme E1 [K10686; EC 6.2.1.64]
  UBE2W (136287411): ubiquitin-conjugating enzyme E2 W [K10688; EC 2.3.2.23, 2.3.2.25]
  UBA6 (136291274): ubiquitin-activating enzyme E1-like protein 2 [K10699; EC 6.2.1.45]
  ANAPC13 (136295306): anaphase-promoting complex subunit 13 [K12456]
  NEDD4L (136287988): E3 ubiquitin-protein ligase NEDD4-like [K13305; EC 2.3.2.26]
  BIRC2 (136285073): baculoviral IAP repeat-containing protein 2/3 [K16060]
  BIRC7 (136298431): baculoviral IAP repeat-containing protein 7/8 [K16061]
  PIAS4 (136302299): E3 SUMO-protein ligase PIAS4 [K16065; EC 2.3.2.27]
  UBE2E3 (136293262): ubiquitin-conjugating enzyme E2 E [K20217; EC 2.3.2.23]
  136295838: ubiquitin-conjugating enzyme E2 E [K20217; EC 2.3.2.23]
  ANAPC15 (136305730): anaphase-promoting complex subunit 15 [K25228]
  136305819: anaphase-promoting complex subunit 15 [K25228]
  ANAPC16 (136294214): anaphase-promoting complex subunit 16 [K25229]

The pathway described above: Ubiquitin mediated proteolysis - Chamaea fasciata (wrentit)
KEGG pathway cfai04120
Class: Genetic Information Processing > Folding, sorting and degradation
